One subsystem of AGORA2 Blautia producta ERR171261, a genome-scale metabolic model of Blautia producta ERR171261, version 2.01: 4 reactions and 8 genes.

1. GTP diphosphokinase, EC 2.7.6.5
   ATP + GTP => AMP + Guanosine 3-diphosphate 5-triphosphate + H+  (cytosol)
   Genes: ERR171261.contigs.RAST.CDS.4392 or (ERR171261.contigs.RAST.CDS.1478 or ERR171261.contigs.RAST.CDS.1374 or ERR171261.contigs.RAST.CDS.5951 or ERR171261.contigs.RAST.CDS.1735)
   MetaNetX MNXR69192

2. 5-Nucleotidase (dTMP), EC 3.1.3.35, 3.1.3.5, 3.1.3.89
   H2O + NMN => phosphate + N-Ribosylnicotinamide  (cytosol)
   Genes: ERR171261.contigs.RAST.CDS.3567 or ERR171261.contigs.RAST.CDS.5834
   MetaNetX MNXR15016

3. Riboflavin Kinase, EC 2.7.1.26
   ATP + Riboflavin => ADP + FMN + H+  (cytosol)
   Genes: ERR171261.contigs.RAST.CDS.1016 and ERR171261.contigs.RAST.CDS.1016
   KEGG R00549; MetaNetX MNXR103429

4. FMN Adenylyltransferase, EC 2.7.7.2
   ATP + FMN + H+ => FAD + Diphosphate  (cytosol)
   Genes: ERR171261.contigs.RAST.CDS.1016 and ERR171261.contigs.RAST.CDS.1016
   Rhea 17240; KEGG R00161; MetaNetX MNXR95501

Genes: ERR171261.contigs.RAST.CDS.1016, ERR171261.contigs.RAST.CDS.4392, ERR171261.contigs.RAST.CDS.1478, ERR171261.contigs.RAST.CDS.1374, ERR171261.contigs.RAST.CDS.5951, ERR171261.contigs.RAST.CDS.1735, ERR171261.contigs.RAST.CDS.3567, ERR171261.contigs.RAST.CDS.5834

Subsystem: Vitamin B2 metabolism